Galactose metabolism in Silvimonas terrae

Class: Carbohydrate metabolism. Proteins placed by automatic annotation (unreviewed entries).

Member: galactokinase (EC 2.7.1.6). Genes: galK (HNQ50_001999, A0A840RFZ5)
  alpha-D-galactose + ATP = alpha-D-galactose 1-phosphate + ADP + H(+) [RHEA:13553]
Member: UDP-glucose--hexose-1-phosphate uridylyltransferase (EC 2.7.7.12). Genes: HNQ50_002000 (A0A840RE65)
  alpha-D-galactose 1-phosphate + UDP-alpha-D-glucose = alpha-D-glucose 1-phosphate + UDP-alpha-D-galactose [RHEA:13989]
Member: UDP-glucose 4-epimerase (EC 5.1.3.2). Genes: HNQ50_002276 (A0A840RGU3)
  UDP-alpha-D-glucose = UDP-alpha-D-galactose [RHEA:22168]
